# O-Antigen nucleotide sugar biosynthesis - Psychrobacillus psychrodurans
KEGG pathway ppsn00541
Organism: Psychrobacillus psychrodurans (Prokaryotes > Bacteria > Bacilli > Psychrobacillus)
Derived from the reference map by orthology, which does not show that the pathway is active here.
Class: Metabolism > Glycan biosynthesis and metabolism

[UDP-L-FucNAc biosynthesis, UDP-GlcNAc => UDP-L-FucNAc (module M00923, complete in this genome)]
Step 1: UDP-N-acetyl-alpha-D-glucosamine => UDP-2-acetamido-2,6-dideoxy-beta-L-arabino-hexos-4-ulose. UDP-N-acetyl-alpha-D-glucosamine <=> UDP-2-acetamido-2,6-dideoxy-beta-L-arabino-hexos-4-ulose + H2O (R09697, EC 4.2.1.115). Catalysed by UDP-N-acetylglucosamine 4,6-dehydratase: ACQCPR_03870.
Step 2: UDP-2-acetamido-2,6-dideoxy-beta-L-arabino-hexos-4-ulose <=> UDP-2-acetamido-2,6-dideoxy-beta-L-lyxo-4-hexulose (R12553, EC 1.1.1.367). Catalysed by UDP-2-acetamido-2,6-beta-L-arabino-hexul-4-ose reductase: ACQCPR_03875.
Step 3: UDP-2-acetamido-2,6-dideoxy-beta-L-lyxo-4-hexulose => UDP-2-acetamido-2,6-dideoxy-beta-L-talose. UDP-2-acetamido-2,6-dideoxy-beta-L-lyxo-4-hexulose + NADPH + H+ <=> UDP-2-acetamido-2,6-dideoxy-beta-L-talose + NADP+ (R12552, EC 1.1.1.367). Catalysed by UDP-2-acetamido-2,6-beta-L-arabino-hexul-4-ose reductase: ACQCPR_03875.
Step 4: UDP-2-acetamido-2,6-dideoxy-beta-L-talose <=> UDP-N-acetyl-beta-L-fucosamine (R10676, EC 5.1.3.28). Catalysed by UDP-N-acetyl-L-fucosamine synthase: wecB (ACQCPR_03880).

[UDP-QuiNAc biosynthesis, UDP-GlcNAc => UDP-QuiNAc (module M01009, complete in this genome)]
Step 1: UDP-N-acetyl-alpha-D-glucosamine => UDP-2-acetamido-4-dehydro-2,6-dideoxyglucose. UDP-N-acetyl-alpha-D-glucosamine <=> UDP-2-acetamido-4-dehydro-2,6-dideoxyglucose + H2O (R10266, EC 4.2.1.135). Catalysed by UDP-N-acetylglucosamine 4,6-dehydratase: ACQCPR_03850; UDP-N-acetylglucosamine 4,6-dehydratase: ACQCPR_18450.
Step 2: UDP-2-acetamido-4-dehydro-2,6-dideoxyglucose => UDP-2-acetamido-2,6-dideoxy-alpha-D-glucose. UDP-2-acetamido-4-dehydro-2,6-dideoxyglucose + NADPH + H+ <=> UDP-2-acetamido-2,6-dideoxy-alpha-D-glucose + NADP+ (R12556, EC 1.1.1.-). Catalysed by UDP-4-keto-6-deoxy-GlcNAc-4-reductase: ACQCPR_18415.

[UDP-ManNAc3NAcA biosynthesis, UDP-GlcNAc => UDP-ManNAc3NAcA (module M01035, partly present)]
Step 1: UDP-N-acetyl-alpha-D-glucosamine => UDP-N-acetyl-2-amino-2-deoxy-D-glucuronate. UDP-N-acetyl-alpha-D-glucosamine + 2 NAD+ + H2O <=> UDP-N-acetyl-2-amino-2-deoxy-D-glucuronate + 2 NADH + 2 H+ (R00421, EC 1.1.1.136). Catalysed by UDP-N-acetyl-D-glucosamine dehydrogenase: ACQCPR_04630.
Step 2: UDP-N-acetyl-2-amino-2-deoxy-D-glucuronate => UDP-2-acetamido-2-deoxy-alpha-D-ribo-hex-3-uluronate. UDP-N-acetyl-2-amino-2-deoxy-D-glucuronate + NAD+ <=> UDP-2-acetamido-2-deoxy-alpha-D-ribo-hex-3-uluronate + NADH + H+ (R10140, EC 1.1.1.335). Catalysed by UDP-N-acetyl-2-amino-2-deoxyglucuronate dehydrogenase: ACQCPR_04625.
Step 3: UDP-2-acetamido-2-deoxy-alpha-D-ribo-hex-3-uluronate => UDP-2-acetamido-3-amino-2,3-dideoxy-alpha-D-glucuronate. Reaction R10141. No gene is listed for this step.
Step 4: UDP-2-acetamido-3-amino-2,3-dideoxy-alpha-D-glucuronate => UDP-2,3-diacetamido-2,3-dideoxy-alpha-D-glucuronate. Reaction R10100. No gene is listed for this step.
Step 5: UDP-2,3-diacetamido-2,3-dideoxy-alpha-D-glucuronate <=> UDP-2,3-diacetamido-2,3-dideoxy-alpha-D-mannuronate (R09600, EC 5.1.3.23). Catalysed by UDP-GlcNAc3NAcA epimerase: wecB (ACQCPR_04650).

[Further reactions]
- UDP-4-amino-4,6-dideoxy-N-acetyl-beta-L-idosamine => UDP-2,4-diacetamido-2,4,6-trideoxy-beta-L-idose. UDP-4-amino-4,6-dideoxy-N-acetyl-beta-L-idosamine + Acetyl-CoA <=> UDP-2,4-diacetamido-2,4,6-trideoxy-beta-L-idose + CoA (R12561, EC 2.3.1.-). Catalysed by UDP-4-amino-4,6-dideoxy-N-acetyl-beta-L-idosamine acetyltransferase: ACQCPR_04830.
- UDP-2,4-diacetamido-2,4,6-trideoxy-beta-L-idose <=> UDP-2,4-diacetamido-2,4,6-trideoxy-beta-L-gulose (R12563, EC 5.1.3.-). Catalysed by UDP-2,4-diacetamido-2,4,6-trideoxy-beta-L-idose 2-epimerase: neuC (ACQCPR_04820).
- 2,4-Diacetamido-2,4,6-trideoxy-beta-L-gulose => 5,7-Diacetamido-3,5,7,9-tetradeoxy-L-glycero-D-galacto-non-2-ulosonic acid. 2,4-Diacetamido-2,4,6-trideoxy-beta-L-gulose + Phosphoenolpyruvate + H2O <=> 5,7-Diacetamido-3,5,7,9-tetradeoxy-L-glycero-D-galacto-non-2-ulosonic acid + Orthophosphate (R12565, EC 2.5.1.-). Catalysed by 2,4-diacetamido-2,4,6-trideoxy-beta-L-gulose transferase: neuB (ACQCPR_04825).
- 5-N-Acetyl-7-N-(D-alanyl)-legionaminic acid => CMP-5-N-acetyl-7-N-(D-alanyl)-legionaminic acid. 5-N-Acetyl-7-N-(D-alanyl)-legionaminic acid + CTP <=> CMP-5-N-acetyl-7-N-(D-alanyl)-legionaminic acid + Diphosphate (R12562, EC 2.7.7.-). Catalysed by 5-N-acetyl-7-N-(D-alanyl)-legionaminic acid cytidylyltransferase: ACQCPR_04840.
- D-glycero-beta-D-manno-Heptose 1,7-bisphosphate => D-glycero-beta-D-manno-Heptose 1-phosphate. D-glycero-beta-D-manno-Heptose 1,7-bisphosphate + H2O <=> D-glycero-beta-D-manno-Heptose 1-phosphate + Orthophosphate (R05647, EC 3.1.3.82). Catalysed by D-glycero-D-manno-heptose 1,7-bisphosphate phosphatase: ACQCPR_16470.
- dTDP-4-dehydro-beta-L-rhamnose => dTDP-L-rhamnose. dTDP-L-rhamnose + NADP+ <=> dTDP-4-dehydro-beta-L-rhamnose + NADPH + H+ (R02777, EC 1.1.1.133). Catalysed by dTDP-4-dehydrorhamnose reductase: ACQCPR_10475.
- D-glycero-alpha-D-manno-Heptose 1,7-bisphosphate => D-glycero-alpha-D-manno-Heptose 1-phosphate. D-glycero-alpha-D-manno-Heptose 1,7-bisphosphate + H2O <=> D-glycero-alpha-D-manno-Heptose 1-phosphate + Orthophosphate (R09771, EC 3.1.3.83). Catalysed by D-glycero-D-manno-heptose 1,7-bisphosphate phosphatase: ACQCPR_16470.
- UDP-N-acetyl-alpha-D-glucosamine <=> UDP-N-acetyl-D-mannosamine (R00420, EC 5.1.3.14). Catalysed by UDP-N-acetylglucosamine 2-epimerase (non-hydrolysing): wecB (ACQCPR_19520).
- N-Acetylneuraminate => N-Acetyl-D-mannosamine. N-Acetylneuraminate <=> N-Acetyl-D-mannosamine + Pyruvate (R01811, EC 4.1.3.3). Catalysed by N-acetylneuraminate lyase: ACQCPR_16830.
- D-Glucose 1-phosphate <=> UDP-glucose. UTP + D-Glucose 1-phosphate <=> Diphosphate + UDP-glucose (R00289, EC 2.7.7.9). Catalysed by UTP--glucose-1-phosphate uridylyltransferase: galU (ACQCPR_04670).
- N-Acetyl-alpha-D-glucosamine 1-phosphate => UDP-N-acetyl-alpha-D-glucosamine. UTP + N-Acetyl-alpha-D-glucosamine 1-phosphate <=> Diphosphate + UDP-N-acetyl-alpha-D-glucosamine (R00416, EC 2.7.7.23). Catalysed by bifunctional UDP-N-acetylglucosamine pyrophosphorylase / glucosamine-1-phosphate N-acetyltransferase: glmU (ACQCPR_00265).

[Modules complete in this genome]
- UDP-L-FucNAc biosynthesis, UDP-GlcNAc => UDP-L-FucNAc (M00923)
- UDP-QuiNAc biosynthesis, UDP-GlcNAc => UDP-QuiNAc (M01009)
